Agmatine biosynthesis in Candidatus Aramenus sulfurataquae

Class: Amine and polyamine biosynthesis. Proteins placed by automatic annotation (unreviewed entries).

Sub-pathway: agmatine from L-arginine
Step 1 of 1: arginine decarboxylase (EC 4.1.1.19). Genes: ASUL_01779 (W7KNU7)
  L-arginine + H(+) = agmatine + CO2 [RHEA:17641]
